Organism: Solanum tuberosum
Source: MapMan bin assignment (Mercator4 v7, UniTato)

Genes assigned to this bin (3):
- Sotub10g007580
- Soltu.DM.07G022660
- Sotub12g006330

MapMan bin: RNA biosynthesis > DNA-binding transcriptional regulation > beta-hairpin exposed by alpha/beta-scaffold structure > WRKY transcription factor activity > regulatory protein *(VQ10)
Identifier: 14.5.7.5.4
Parent bin: RNA biosynthesis > DNA-binding transcriptional regulation > beta-hairpin exposed by alpha/beta-scaffold structure > WRKY transcription factor activity
